A KEGG organism pathway
Organism: Oncorhynchus kisutch (coho salmon) (Eukaryotes > Animals > Fishes > other Teleostei)
Derived from the reference map by orthology, which does not show that the pathway is active here.

Interactions and regulation (reference wiring, genes placed by orthology)
  casp3a group (casp3a, casp3b, 109882220 [CASP3], 109894209 [CASP3]) activates xkr9/xkr7a/109881135 [XKR9].
  xkr9/xkr7a/109881135 [XKR9] binds bsg.
  xkr9/xkr7a/109881135 [XKR9] changes state to Phosphatidylserine.
  Phosphatidylserine binds pros1/116361467 [PROS1], adgrb1a/109903749 [ADGRB1]/109906949 [ADGRB1], havcr1 and stab1/stab2.
  pros1/116361467 [PROS1] binds mertka/109900098 [MERTK] and 109894312 [TYRO3]/109904263 [TYRO3].
  mertka/109900098 [MERTK] indirectly activates 109881705 [ERK] group (109881705 [ERK], 109882760 [ERK], 109893105 [ERK], 109898211 [ERK]).
  109881705 [ERK] group indirectly induces expression of ptgs2a group (ptgs2a, ptgs2b, 109874966 [PTGS2], 109898162 [PTGS2]) and atp2a1l group (atp2a1l, atp2a1, 109868665 [ATP2A], 109873357 [ATP2A], 109874383 [ATP2A], 109878225 [ATP2A], 109893025 [ATP2A], si:dkey-28b4.8, 109894770 [ATP2A], 109895781 [ATP2A], 109898208 [ATP2A]).
  ptgs2a group indirectly activates Prostaglandin E2.
  Prostaglandin E2 activates ptger2a group (ptger2a, 109866514 [PTGER2], 109882855 [PTGER2], 109900292 [PTGER2], 109868710 [PTGER4], 109871825 [PTGER4], 109873683 [PTGER4], 109875220 [PTGER4], 109882928 [PTGER4], 109888536 [PTGER4], 109896145 [PTGER4], 109902386 [PTGER4]).
  ptger2a group indirectly activates 109885170 [CREB1].
  109885170 [CREB1] induces expression of tgfb1a/109873349 [TGFB1]/109874437 [TGFB1].
  atp2a1l group indirectly inhibits camk2b2 group (camk2b2, camk2a, camk2b1, 109865346 [CAMK2], 109870156 [CAMK2], 109872573 [CAMK2], 109873539 [CAMK2], 109885455 [CAMK2], 109889919 [CAMK2], 109897118 [CAMK2], 109899710 [CAMK2], 109906605 [CAMK2], 116352972 [CAMK2]).
  camk2b2 group phosphorylates mapk12a group (mapk12a, mapk13, 109867732 [P38], 109869005 [P38], 109869370 [P38], 109890804 [P38], 109896382 [P38], 109896695 [P38], 109899655 [P38], 109908345 [P38], 109908353 [P38], 109910316 [P38], 109910317 [P38], 109910318 [P38]).
  mapk12a group phosphorylates 109868940 [MAPKAPK2]/109882374 [MAPKAPK2]/109907733 [MAPKAPK2].
  109868940 [MAPKAPK2]/109882374 [MAPKAPK2]/109907733 [MAPKAPK2] changes state to 109890066 [ALOX5]/109899823 [ALOX5] (phosphorylation).
  havcr1 activates 109869907 [RAC1]/109877280 [RAC1]/109900051 [RAC1].
  109869907 [RAC1]/109877280 [RAC1]/109900051 [RAC1] activates abca7/109864794 [ABCA1].
  stab1/stab2 binds gulp1a group (gulp1a, 109869007 [GULP1], 109870779 [GULP1], 109876744 [GULP1], 109877623 [GULP1], 116352750 [GULP1]).
  gulp1a group activates 109869907 [RAC1]/109877280 [RAC1]/109900051 [RAC1].
  ATP binds 109878869 [P2RY2] group (109878869 [P2RY2], 109880528 [P2RY2], 109878870 [P2RY6], 109909553 [P2RY6], 109881377 [P2RY12], 109905891 [P2RY12]).
  UTP binds 109878869 [P2RY2] group.
  Sphingosine 1-phosphate binds s1pr1/109887980 [S1PR1].
  s1pr1/109887980 [S1PR1] activates nfatc4/109864481 [NFATC1].
  nfatc4/109864481 [NFATC1] induces expression of hif1aa.
  109866447 [THBS1] group (109866447 [THBS1], 109878706 [THBS1], 109894521 [THBS1], 109904020 [THBS1]) binds 109879467 [CD36]/109896366 [CD36].
  109879467 [CD36]/109896366 [CD36] indirectly activates map2k1 group (map2k1, map2k2b, map2k2a, 109872320 [MAP2K2], 109897850 [MAP2K2]).
  map2k1 group phosphorylates 109881705 [ERK] group.
  ano3 group (ano3, ano7, ano11, 109878974 [ANO6], 109896566 [ANO6], 109866055 [ANO3], 109886931 [ANO4], 109896266 [ANO4], 109879457 [ANO5], 109886375 [ANO5], 109888415 [ANO5], 109895340 [ANO5], 109888413 [ANO9], 109895342 [ANO9], 109898172 [ANO9]) changes state to Phosphatidylserine.
  calr3b/109871903 [CALR]/109902425 [CALR] binds 109869673 [LRP1] group (109869673 [LRP1], 109891584 [LRP1], 109895151 [LRP1], 116354436 [LRP1]) and c1qa/c1qb/c1qc.
  c1qa/c1qb/c1qc binds 109869673 [LRP1] group and scarf1/109905651 [SCARF1].
  109869673 [LRP1] group binds gulp1a group.
  scarf1/109905651 [SCARF1] binds gulp1a group.
  109893543 [PECAM1] binds 109893543 [PECAM1].
  109893543 [PECAM1] activates 109900589 [PTPN6]/109906269 [PTPN6].
  109875776 [ITGAV]/109881272 [ITGAV] binds 109865587 [ITGB3] group (109865587 [ITGB3], 109893301 [ITGB3], 109898406 [ITGB3], 109871245 [ITGB5], 109904443 [ITGB5]).
  109865587 [ITGB3] group binds ptk2ab group (ptk2ab, ptk2aa, 109884792 [PTK2], 109908430 [PTK2]).
  ptk2ab group phosphorylates 109867161 [BCAR1]/109889323 [BCAR1].
  109867161 [BCAR1]/109889323 [BCAR1] binds 109868123 [CRK] group (109868123 [CRK], 109872966 [CRK], 109873675 [CRK], 109892155 [CRK], 109905503 [CRK], 109908949 [CRK]).
  109868123 [CRK] group activates 116359717 [DOCK1]/116371807 [DOCK1] by binding.
  116359717 [DOCK1]/116371807 [DOCK1] activates 109869907 [RAC1]/109877280 [RAC1]/109900051 [RAC1].
  adam17b group (adam17b, adam17a, adam10a, adam9a, adam9b, 109894643 [ADAM17], 109876107 [ADAM10], 109887842 [ADAM10], si:ch1073-396h14.1, 109897681 [ADAM10]) inhibits mertka/109900098 [MERTK].
  megf10/megf11 binds c1qa/c1qb/c1qc and gulp1a group.
  109903800 [SIRPA_B1_G] activates 109900589 [PTPN6]/109906269 [PTPN6], ptpn11a group (ptpn11a, 109868136 [PTPN11], 109869218 [PTPN11], 109907910 [PTPN11]) and 109893543 [PECAM1].
  jak2b/109877853 [JAK2]/109892335 [JAK2] phosphorylates 109881705 [ERK] group.
  109881705 [ERK] group activates 109908190 [CEBPB].
  109908190 [CEBPB] induces expression of 109869769 [NR1C3]/109907766 [NR1C3].
  109869769 [NR1C3]/109907766 [NR1C3] induces expression of mertka/109900098 [MERTK] and 109879467 [CD36]/109896366 [CD36].
  rab5aa group (rab5aa, rab5c, 109902072 [RAB5A], 109903357 [RAB5A], 109909003 [RAB5A], 109867810 [RAB5B], 109872513 [RAB5B], 109881674 [RAB5B], 109891202 [RAB5B], 109893319 [RAB5C], 109898420 [RAB5C]) binds vps11 group (vps11, vps16, vps33a, si:ch211-266g18.9, 109881802 [VPS3], 116352781 [VPS3], 109878476 [VPS8], 109882022 [VPS18], 109884181 [VPS18], 109879880 [VPS33A]).
  S-Adenosyl-L-methionine activates dnmt3ab/109881379 [DNMT3]/109904288 [DNMT3].
  dnmt3ab/109881379 [DNMT3]/109904288 [DNMT3] indirectly inhibits dusp8a group (dusp8a, dusp2, dusp5, 109868821 [DUSP2S], 109869221 [DUSP2S], 109876575 [DUSP2S], 109878055 [DUSP2S], 109883381 [DUSP2S], 109886408 [DUSP2S], 109888807 [DUSP2S], 109892461 [DUSP2S], 109897757 [DUSP2S], 109907773 [DUSP2S], 116371238 [DUSP2S]).
  dusp8a group inhibits 109881705 [ERK] group.
  NAD+ activates 109889761 [SIRT1]/109899577 [SIRT1].
  109889761 [SIRT1]/109899577 [SIRT1] activates 109874941 [PBX1].
  109879227 [PQLC2] changes state to L-Arginine.
  vps16 group (vps11, vps16, vps33a, vps39, vps41, 109882022 [VPS18], 109884181 [VPS18], 109879880 [VPS33A], 109883635 [VPS39], 109908798 [VPS41]) binds 109868139 [RAB7A] group (109868139 [RAB7A], 109873793 [RAB7A], 109890994 [RAB7A], 109891162 [RAB7A], 109895587 [RAB7A], 109895880 [RAB7A], 109897219 [RAB7A]).
  109865438 [LIPA]/109870584 [LIPA] activates 109892964 [NR1C2]/109869769 [NR1C3]/109907766 [NR1C3].
  109889256 [LYPLA3] activates 109892964 [NR1C2]/109869769 [NR1C3]/109907766 [NR1C3].

Genes
  109867180: ubiquinol-cytochrome c reductase iron-sulfur subunit [K00411; EC 7.1.1.8]
  109886140: ubiquinol-cytochrome c reductase iron-sulfur subunit [K00411; EC 7.1.1.8]
  109895485: ubiquinol-cytochrome c reductase iron-sulfur subunit [K00411; EC 7.1.1.8]
  109890066: arachidonate 5-lipoxygenase [K00461; EC 1.13.11.34]
  109899823: arachidonate 5-lipoxygenase [K00461; EC 1.13.11.34]
  109865438: lysosomal acid lipase/cholesteryl ester hydrolase [K01052; EC 3.1.1.13]
  109870584: lysosomal acid lipase/cholesteryl ester hydrolase [K01052; EC 3.1.1.13]
  109909078: caspase-1 isoform X1 [K01370; EC 3.4.22.36]
  109865381: arginase [K01476; EC 3.5.3.1]
  109870404: arginase [K01476; EC 3.5.3.1]
  arg2 (109881925): arginase-2, mitochondrial [K01476; EC 3.5.3.1]
  109884466: arginase [K01476; EC 3.5.3.1]
  odc1 (109894402): ornithine decarboxylase [K01581; EC 4.1.1.17]
  109904160: ornithine decarboxylase [K01581; EC 4.1.1.17]
  109882220: caspase-3-like [K02187; EC 3.4.22.56]
  109894209: caspase-3-like isoform X1 [K02187; EC 3.4.22.56]
  casp3a (109901037): caspase-3-like [K02187; EC 3.4.22.56]
  casp3b (109905000): caspase-3-like [K02187; EC 3.4.22.56]
  pros1 (109887531): protein S [K03908]
  116361467: protein S [K03908]
  c1qa (109873936): complement C1q subcomponent subunit A-like isoform X1 [K03986]
  c1qb (109873937): complement C1q subcomponent subunit B-like [K03987]
  c1qc (109873529): complement C1q subcomponent subunit C isoform X1 [K03988]
  109866514: prostaglandin E2 receptor EP2 subtype [K04259]
  109882855: prostaglandin E2 receptor EP2 subtype-like [K04259]
  109900292: prostaglandin E2 receptor EP2 subtype-like [K04259]
  ptger2a (109903827): prostaglandin E2 receptor EP2 subtype [K04259]
  109868710: prostaglandin E2 receptor EP4 subtype-like [K04261]
  109871825: prostaglandin E2 receptor EP4 subtype-like [K04261]
  109873683: prostaglandin E2 receptor EP4 subtype-like [K04261]
  109875220: prostaglandin E2 receptor EP4 subtype-like [K04261]
  109882928: prostaglandin E2 receptor EP4 subtype-like [K04261]
  109888536: prostaglandin E2 receptor EP4 subtype-like [K04261]
  109896145: prostaglandin E2 receptor EP4 subtype [K04261]
  109902386: prostaglandin E2 receptor EP4 subtype [K04261]
  109878869: P2Y purinoceptor 2-like [K04269]
  109880528: P2Y purinoceptor 2-like [K04269]
  109878870: P2Y purinoceptor 3-like [K04272]
  109909553: P2Y purinoceptor 3 [K04272]
  109887980: sphingosine 1-phosphate receptor 1 [K04288]
  s1pr1 (109902341): sphingosine 1-phosphate receptor 1 [K04288]
  109881377: P2Y purinoceptor 12 [K04298]
  109905891: P2Y purinoceptor 12 [K04298]
  map2k1 (109883542): dual specificity mitogen-activated protein kinase kinase 1 [K04368; EC 2.7.12.2]
  109872320: dual specificity mitogen-activated protein kinase kinase 2 isoform X2 [K04369; EC 2.7.12.2]
  map2k2b (109874662): dual specificity mitogen-activated protein kinase kinase 2-like [K04369; EC 2.7.12.2]
  109897850: dual specificity mitogen-activated protein kinase kinase 2-like [K04369; EC 2.7.12.2]
  map2k2a (109902503): dual specificity mitogen-activated protein kinase kinase 2 isoform X1 [K04369; EC 2.7.12.2]
  109881705: mitogen-activated protein kinase 1 isoform X1 [K04371; EC 2.7.11.24]
  109882760: mitogen-activated protein kinase 1-like isoform X1 [K04371; EC 2.7.11.24]
  109893105: mitogen-activated protein kinase 1-like [K04371; EC 2.7.11.24]
  109898211: mitogen-activated protein kinase 1 [K04371; EC 2.7.11.24]
  109869907: ras-related C3 botulinum toxin substrate 1 [K04392]
  109877280: ras-related C3 botulinum toxin substrate 1 isoform X1 [K04392]
  109900051: ras-related C3 botulinum toxin substrate 1 [K04392]
  109868375: caspase-3 isoform X1 [K04397; EC 3.4.22.60]
  109873559: caspase-7-like [K04397; EC 3.4.22.60]
  casp7 (109881986): caspase-7 [K04397; EC 3.4.22.60]
  109868123: crk-like protein isoform X1 [K04438]
  109872966: adapter molecule crk-like [K04438]
  109873675: crk-like protein [K04438]
  109892155: adapter molecule crk [K04438]
  109905503: adapter molecule crk-like [K04438]
  109908949: adapter molecule crk-like [K04438]
  109867732: mitogen-activated protein kinase 12 [K04441; EC 2.7.11.24]
  109869005: mitogen-activated protein kinase 14A isoform X1 [K04441; EC 2.7.11.24]
  109869370: mitogen-activated protein kinase 12 [K04441; EC 2.7.11.24]
  mapk12a (109889535): mitogen-activated protein kinase 12-like [K04441; EC 2.7.11.24]
  109890804: mitogen-activated protein kinase 14A-like isoform X3 [K04441; EC 2.7.11.24]
  109896382: mitogen-activated protein kinase 12-like isoform X1 [K04441; EC 2.7.11.24]
  109896695: mitogen-activated protein kinase 11 isoform X2 [K04441; EC 2.7.11.24]
  109899655: mitogen-activated protein kinase 14A [K04441; EC 2.7.11.24]
  mapk13 (109907905): mitogen-activated protein kinase 13 [K04441; EC 2.7.11.24]
  109908345: mitogen-activated protein kinase 14A isoform X1 [K04441; EC 2.7.11.24]
  109908353: mitogen-activated protein kinase 14A-like [K04441; EC 2.7.11.24]
  109910316: mitogen-activated protein kinase 12 isoform X1 [K04441; EC 2.7.11.24]
  109910317: mitogen-activated protein kinase 11-like isoform X1 [K04441; EC 2.7.11.24]
  109910318: mitogen-activated protein kinase 12-like [K04441; EC 2.7.11.24]
  109868940: MAP kinase-activated protein kinase 2-like isoform X1 [K04443; EC 2.7.11.1]
  109882374: MAP kinase-activated protein kinase 2-like isoform X1 [K04443; EC 2.7.11.1]
  109907733: MAP kinase-activated protein kinase 2 isoform X2 [K04443; EC 2.7.11.1]
  109864481: nuclear factor of activated T-cells, cytoplasmic 1-like isoform X1 [K04446]
  jak2b (109877434): tyrosine-protein kinase JAK2 [K04447; EC 2.7.10.2]
  109877853: tyrosine-protein kinase JAK2 isoform X1 [K04447; EC 2.7.10.2]
  109892335: tyrosine-protein kinase JAK2-like [K04447; EC 2.7.10.2]
  dusp8a (109867076): dual specificity protein phosphatase 8-like isoform X2 [K04459; EC 3.1.3.16, 3.1.3.48]
  109868821: dual specificity protein phosphatase 4 [K04459; EC 3.1.3.16, 3.1.3.48]
  109869221: dual specificity protein phosphatase 7 [K04459; EC 3.1.3.16, 3.1.3.48]
  109876575: dual specificity protein phosphatase 5 [K04459; EC 3.1.3.16, 3.1.3.48]
  109878055: dual specificity protein phosphatase 7 [K04459; EC 3.1.3.16, 3.1.3.48]
  109883381: dual specificity protein phosphatase 7-like [K04459; EC 3.1.3.16, 3.1.3.48]
  109886408: dual specificity protein phosphatase 16-like [K04459; EC 3.1.3.16, 3.1.3.48]
  109888807: probable rhodanese domain-containing dual specificity protein phosphatase [K04459; EC 3.1.3.16, 3.1.3.48]
  109892461: dual specificity protein phosphatase 4 [K04459; EC 3.1.3.16, 3.1.3.48]
  dusp2 (109896053): dual specificity protein phosphatase 2 [K04459; EC 3.1.3.16, 3.1.3.48]
  109897757: dual specificity protein phosphatase 8 isoform X1 [K04459; EC 3.1.3.16, 3.1.3.48]
  109907773: dual specificity protein phosphatase 7 [K04459; EC 3.1.3.16, 3.1.3.48]
  116371238: dual specificity protein phosphatase 16-like [K04459; EC 3.1.3.16, 3.1.3.48]
  dusp5 (116375787): dual specificity protein phosphatase 5-like [K04459; EC 3.1.3.16, 3.1.3.48]
  109892964: peroxisome proliferator-activated receptor delta-like isoform X1 [K04504]
  109865346: calcium/calmodulin-dependent protein kinase type II subunit gamma isoform X1 [K04515; EC 2.7.11.17]
  camk2b2 (109868253): calcium/calmodulin-dependent protein kinase type II subunit beta-like isoform X2 [K04515; EC 2.7.11.17]
  109870156: calcium/calmodulin-dependent protein kinase type II subunit gamma isoform X1 [K04515; EC 2.7.11.17]
  109872573: calcium/calmodulin-dependent protein kinase type II subunit alpha isoform X1 [K04515; EC 2.7.11.17]
  109873539: calcium/calmodulin-dependent protein kinase type II subunit beta-like isoform X1 [K04515; EC 2.7.11.17]
  camk2a (109874372): calcium/calmodulin-dependent protein kinase type II subunit alpha-like isoform X1 [K04515; EC 2.7.11.17]
  camk2b1 (109883794): calcium/calmodulin-dependent protein kinase type II subunit beta isoform X1 [K04515; EC 2.7.11.17]
  109885455: calcium/calmodulin-dependent protein kinase type II delta 2 chain-like [K04515; EC 2.7.11.17]
  109889919: calcium/calmodulin-dependent protein kinase type II subunit gamma isoform X1 [K04515; EC 2.7.11.17]
  109897118: calcium/calmodulin-dependent protein kinase type II delta 1 chain isoform X2 [K04515; EC 2.7.11.17]
  109899710: calcium/calmodulin-dependent protein kinase type II subunit gamma-like isoform X1 [K04515; EC 2.7.11.17]
  109906605: calcium/calmodulin-dependent protein kinase type II delta 1 chain isoform X1 [K04515; EC 2.7.11.17]
  116352972: calcium/calmodulin-dependent protein kinase type II delta 2 chain-like [K04515; EC 2.7.11.17]
  109869673: low-density lipoprotein receptor-related protein 1-like isoform X1 [K04550]
  109891584: low-density lipoprotein receptor-related protein 1-like isoform X1 [K04550]
  109895151: low-density lipoprotein receptor-related protein 1 isoform X1 [K04550]
  116354436: low-density lipoprotein receptor-related protein 1-like isoform X1 [K04550]
  adgrb1a (109901437): adhesion G protein-coupled receptor B1 [K04596]
  109903749: adhesion G protein-coupled receptor B1 [K04596]
  109906949: adhesion G protein-coupled receptor B1-like [K04596]
  109865275: sphingosine kinase [K04718; EC 2.7.1.91]
  109875968: sphingosine kinase [K04718; EC 2.7.1.91]
  109883204: sphingosine kinase [K04718; EC 2.7.1.91]
  109884473: sphingosine kinase [K04718; EC 2.7.1.91]
  109892277: sphingosine kinase [K04718; EC 2.7.1.91]
  109897380: sphingosine kinase [K04718; EC 2.7.1.91]
  109872648: tyrosine-protein kinase receptor UFO [K05115; EC 2.7.10.1]
  axl (109887253): tyrosine-protein kinase receptor UFO-like isoform X1 [K05115; EC 2.7.10.1]
  109894312: tyrosine-protein kinase receptor TYRO3-like [K05116; EC 2.7.10.1]
  109904263: tyrosine-protein kinase receptor TYRO3 isoform X1 [K05116; EC 2.7.10.1]
  mertka (109870531): tyrosine-protein kinase Mer-like [K05117; EC 2.7.10.1]
  109900098: tyrosine-protein kinase Mer isoform X1 [K05117; EC 2.7.10.1]
  109864794: phospholipid-transporting ATPase ABCA1 isoform X2 [K05641]
  abca7 (109889136): phospholipid-transporting ATPase ABCA1 isoform X2 [K05641]
  109900589: tyrosine-protein phosphatase non-receptor type 6 isoform X1 [K05697; EC 3.1.3.48]
  109906269: tyrosine-protein phosphatase non-receptor type 6 isoform X1 [K05697; EC 3.1.3.48]
  ptk2ab (109884790): focal adhesion kinase 1-like isoform X1 [K05725; EC 2.7.10.2]
  109884792: focal adhesion kinase 1-like isoform X1 [K05725; EC 2.7.10.2]
  ptk2aa (109903421): focal adhesion kinase 1 isoform X1 [K05725; EC 2.7.10.2]
  109908430: focal adhesion kinase 1-like isoform X1 [K05725; EC 2.7.10.2]
  109867161: breast cancer anti-estrogen resistance protein 1-like isoform X1 [K05726]
  109889323: breast cancer anti-estrogen resistance protein 1-like isoform X1 [K05726]
  atp2a1l (109865602): sarcoplasmic/endoplasmic reticulum calcium ATPase 1 isoform X2 [K05853; EC 7.2.2.10]
  109868665: sarcoplasmic/endoplasmic reticulum calcium ATPase 2-like isoform X1 [K05853; EC 7.2.2.10]
  109873357: sarcoplasmic/endoplasmic reticulum calcium ATPase 1 isoform X1 [K05853; EC 7.2.2.10]
  109874383: sarcoplasmic/endoplasmic reticulum calcium ATPase 2 [K05853; EC 7.2.2.10]
  109878225: sarcoplasmic/endoplasmic reticulum calcium ATPase 2 isoform X1 [K05853; EC 7.2.2.10]
  109893025: sarcoplasmic/endoplasmic reticulum calcium ATPase 1 isoform X1 [K05853; EC 7.2.2.10]
  atp2a1 (109893087): sarcoplasmic/endoplasmic reticulum calcium ATPase 1 [K05853; EC 7.2.2.10]
  si:dkey-28b4.8 (109894145): sarcoplasmic/endoplasmic reticulum calcium ATPase 2-like [K05853; EC 7.2.2.10]
  109894770: sarcoplasmic/endoplasmic reticulum calcium ATPase 2 [K05853; EC 7.2.2.10]
  109895781: sarcoplasmic/endoplasmic reticulum calcium ATPase 2 isoform X1 [K05853; EC 7.2.2.10]
  109898208: sarcoplasmic/endoplasmic reticulum calcium ATPase 1-like [K05853; EC 7.2.2.10]
  109885170: cyclic AMP-responsive element-binding protein 1 [K05870]
  adam17b (109866323): disintegrin and metalloproteinase domain-containing protein 17 [K06059; EC 3.4.24.86]
  109894643: disintegrin and metalloproteinase domain-containing protein 17-like isoform X1 [K06059; EC 3.4.24.86]
  adam17a (109903890): disintegrin and metalloproteinase domain-containing protein 17 isoform X2 [K06059; EC 3.4.24.86]
  109889256: group XV phospholipase A2-like [K06129; EC 3.1.1.5]
  109879467: platelet glycoprotein 4-like [K06259]
  109896366: platelet glycoprotein 4-like [K06259]
  109893543: platelet endothelial cell adhesion molecule-like isoform X1 [K06471]
  109875776: LOW QUALITY PROTEIN: integrin alpha-V-like [K06487]
  109881272: integrin alpha-V-like [K06487]
  109865587: integrin beta-3 isoform X1 [K06493]
  109893301: integrin beta-3-like [K06493]
  109898406: integrin beta-3-like [K06493]
  bsg (109902484): basigin [K06535]
  109903800: signal-regulatory protein alpha/beta1/gamma [K06551]
  109871245: integrin beta-5 [K06588]
  109904443: LOW QUALITY PROTEIN: integrin beta-5-like [K06588]
  109876107: disintegrin and metalloproteinase domain-containing protein 10-like [K06704; EC 3.4.24.81]
  109887842: disintegrin and metalloproteinase domain-containing protein 10-like [K06704; EC 3.4.24.81]
  si:ch1073-396h14.1 (109888613): disintegrin and metalloproteinase domain-containing protein 10 [K06704; EC 3.4.24.81]
  adam10a (109895382): disintegrin and metalloproteinase domain-containing protein 10-like [K06704; EC 3.4.24.81]
  109897681: disintegrin and metalloproteinase domain-containing protein 10-like [K06704; EC 3.4.24.81]
  adam9a (109884253): disintegrin and metalloproteinase domain-containing protein 9 isoform X1 [K06834; EC 3.4.24.-]
  adam9b (109886985): disintegrin and metalloproteinase domain-containing protein 9-like isoform X1 [K06834; EC 3.4.24.-]
  109868136: tyrosine-protein phosphatase non-receptor type 11-like isoform X1 [K07293; EC 3.1.3.48]
  109869218: tyrosine-protein phosphatase non-receptor type 11 isoform X1 [K07293; EC 3.1.3.48]
  ptpn11a (109892449): tyrosine-protein phosphatase non-receptor type 11 isoform X1 [K07293; EC 3.1.3.48]
  109907910: tyrosine-protein phosphatase non-receptor type 11-like isoform X1 [K07293; EC 3.1.3.48]
  109869354: solute carrier family 2, facilitated glucose transporter member 1 isoform X1 [K07299]
  slc2a1c (109883698): solute carrier family 2, facilitated glucose transporter member 1-like [K07299]
  109891028: solute carrier family 2, facilitated glucose transporter member 1-like isoform X1 [K07299]
  109896865: solute carrier family 2, facilitated glucose transporter member 1-like [K07299]
  109907869: solute carrier family 2, facilitated glucose transporter member 1-like [K07299]
  109873831: ras-related protein Rab-14 [K07881]
  109879861: ras-related protein Rab-14 [K07881]
  rab14 (109880089): ras-related protein Rab-14 [K07881]
  109902072: ras-related protein Rab-5A-like [K07887]
  109903357: ras-related protein Rab-5A-like [K07887]
  rab5aa (109907241): ras-related protein Rab-5A [K07887]
  109909003: ras-related protein Rab-5A [K07887]
  109867810: ras-related protein Rab-5B-like [K07888]
  109872513: ras-related protein Rab-5B-like [K07888]
  109881674: ras-related protein Rab-5B [K07888]
  109891202: ras-related protein Rab-5B-like [K07888]
  rab5c (109865531): ras-related protein Rab-5C [K07889]
  109893319: ras-related protein Rab-5C-like [K07889]
  109898420: ras-related protein Rab-5C-like [K07889]
  109868139: ras-related protein rab7-like [K07897; EC 3.6.5.2]
  109873793: ras-related protein rab7-like isoform X1 [K07897; EC 3.6.5.2]
  109890994: ras-related protein rab7 [K07897; EC 3.6.5.2]
  109891162: ras-related protein rab7 [K07897; EC 3.6.5.2]
  109895587: ras-related protein rab7-like [K07897; EC 3.6.5.2]
  109895880: ras-related protein Rab-7a-like isoform X1 [K07897; EC 3.6.5.2]
  109897219: ras-related protein rab7 [K07897; EC 3.6.5.2]
  109870704: ras-related protein Rab-17 [K07909]
  109871903: calreticulin [K08057]
  calr3b (109875459): calreticulin [K08057]
  109902425: calreticulin [K08057]
  109869469: monocarboxylate transporter 1 [K08179]
  hif1aa (109904113): hypoxia-inducible factor 1-alpha isoform X2 [K08268]
  109866131: probable G-protein coupled receptor 132 [K08426]
  109879343: probable G-protein coupled receptor 132 [K08426]
  109900869: probable G-protein coupled receptor 132 [K08426]
  109906838: probable G-protein coupled receptor 132 [K08426]
  109869769: peroxisome proliferator-activated receptor gamma-like isoform X2 [K08530]
  109907766: peroxisome proliferator-activated receptor gamma isoform X1 [K08530]
  109865510: carnitine O-palmitoyltransferase 1, liver isoform [K08765; EC 2.3.1.21]
  cpt1ab (109867331): carnitine O-palmitoyltransferase 1, liver isoform [K08765; EC 2.3.1.21]
  109867453: carnitine O-palmitoyltransferase 1, liver isoform [K08765; EC 2.3.1.21]
  109884176: carnitine O-palmitoyltransferase 1, liver isoform [K08765; EC 2.3.1.21]
  109889420: carnitine O-palmitoyltransferase 1, liver isoform [K08765; EC 2.3.1.21]
  cpt1a2b (109893150): carnitine O-palmitoyltransferase 1, liver isoform [K08765; EC 2.3.1.21]
  116371602: carnitine O-palmitoyltransferase 1, liver isoform [K08765; EC 2.3.1.21]
  109874941: pre-B-cell leukemia transcription factor 1-like isoform X1 [K09355]
  109908190: CCAAT/enhancer-binding protein beta [K10048]
  ch25h (109865585): cholesterol 25-hydroxylase [K10223; EC 1.14.99.38]
  ch25hl1.2 (109866946): cholesterol 25-hydroxylase [K10223; EC 1.14.99.38]
  ch25hl1.1 (109867139): cholesterol 25-hydroxylase [K10223; EC 1.14.99.38]
  109870284: cholesterol 25-hydroxylase [K10223; EC 1.14.99.38]
  109870320: cholesterol 25-hydroxylase [K10223; EC 1.14.99.38]
  109872262: cholesterol 25-hydroxylase [K10223; EC 1.14.99.38]
  109873626: cholesterol 25-hydroxylase [K10223; EC 1.14.99.38]
  109888795: cholesterol 25-hydroxylase [K10223; EC 1.14.99.38]
  109888846: cholesterol 25-hydroxylase [K10223; EC 1.14.99.38]
  109894929: cholesterol 25-hydroxylase [K10223; EC 1.14.99.38]
  109889761: NAD-dependent protein deacetylase sirtuin 1 [K11411; EC 2.3.1.286]
  109899577: NAD-dependent protein deacetylase sirtuin 1 [K11411; EC 2.3.1.286]
  ptgs2a (109871539): prostaglandin-endoperoxide synthase 2 [K11987; EC 1.14.99.1]
  109874966: prostaglandin-endoperoxide synthase 2 [K11987; EC 1.14.99.1]
  109898162: prostaglandin-endoperoxide synthase 2 [K11987; EC 1.14.99.1]
  ptgs2b (109902882): prostaglandin G/H synthase 2 [K11987; EC 1.14.99.1]
  109903454: serine/threonine-protein kinase Sgk1 isoform X1 [K13302; EC 2.7.11.1]
  109907143: serine/threonine-protein kinase Sgk1-like isoform X1 [K13302; EC 2.7.11.1]
  sgk1 (116356201): serine/threonine-protein kinase Sgk1 [K13302; EC 2.7.11.1]
  109873349: transforming growth factor beta-1 [K13375]
  109874437: transforming growth factor beta-1 [K13375]
  tgfb1a (109882711): transforming growth factor beta-1 [K13375]
  116359717: LOW QUALITY PROTEIN: dedicator of cytokinesis protein 1-like [K13708]
  116371807: LOW QUALITY PROTEIN: dedicator of cytokinesis protein 1-like [K13708]
  109884205: calcium-independent phospholipase A2 [K16343; EC 3.1.1.4]
  116352991: calcium-independent phospholipase A2 [K16343; EC 3.1.1.4]
  109866447: thrombospondin-1 isoform X1 [K16857]
  109878706: thrombospondin-1-like [K16857]
  109894521: thrombospondin-1-like [K16857]
  109904020: thrombospondin-1 [K16857]
  nfatc4 (109875255): nuclear factor of activated T-cells, cytoplasmic 4-like isoform X1 [K17334]
  109881379: DNA (cytosine-5)-methyltransferase 3 [K17398; EC 2.1.1.37]
  dnmt3ab (109894271): DNA (cytosine-5)-methyltransferase 3 [K17398; EC 2.1.1.37]
  109904288: DNA (cytosine-5)-methyltransferase 3 [K17398; EC 2.1.1.37]
  stab2 (109896722): stabilin-2 [K19013]
  stab1 (109881308): stabilin-1 [K19020]
  109879457: anoctamin-5-like isoform X1 [K19480]
  109886375: anoctamin-5 isoform X1 [K19480]
  109888415: anoctamin-5-like [K19480]
  109895340: anoctamin-5 isoform X1 [K19480]
  109866055: anoctamin-3-like isoform X1 [K19498]
  ano3 (109884312): anoctamin-3 [K19498]
  109886931: anoctamin-4-like isoform X1 [K19499]
  109896266: anoctamin-4-like isoform X1 [K19499]
  109878974: anoctamin-6-like [K19500]
  109896566: anoctamin-6-like [K19500]
  ano7 (109905345): anoctamin-7 isoform X1 [K19501]
  ano11 (109908071): anoctamin-7 [K19501]
  109888413: anoctamin-9-like [K19503]
  109895342: anoctamin-9 [K19503]
  109898172: anoctamin-9 [K19503]
  si:ch211-266g18.9 (109878142): transforming growth factor-beta receptor-associated protein 1 [K20177]
  109881802: transforming growth factor-beta receptor-associated protein 1 homolog [K20177]
  116352781: LOW QUALITY PROTEIN: transforming growth factor-beta receptor-associated protein 1 homolog [K20177]
  109878476: LOW QUALITY PROTEIN: vacuolar protein sorting-associated protein 8 homolog [K20178]
  vps11 (109892880): vacuolar protein sorting-associated protein 11 homolog [K20179]
  vps16 (109885417): vacuolar protein sorting-associated protein 16 homolog isoform X1 [K20180]
  109882022: vacuolar protein sorting-associated protein 18 homolog [K20181]
  109884181: vacuolar protein sorting-associated protein 18 homolog [K20181]
  109879880: vacuolar protein sorting-associated protein 33A [K20182]
  vps33a (109895909): vacuolar protein sorting-associated protein 33A [K20182]
  109883635: vam6\/Vps39-like protein [K20183]
  vps39 (109884291): vam6\/Vps39-like protein isoform X1 [K20183]
  vps41 (109899470): vacuolar protein sorting-associated protein 41 homolog [K20184]
  109908798: vacuolar protein sorting-associated protein 41 homolog isoform X1 [K20184]
  havcr1 (109873074): hepatitis A virus cellular receptor 1 [K20413]
  109869007: PTB domain-containing engulfment adapter protein 1 isoform X1 [K23285]
  109870779: PTB domain-containing engulfment adapter protein 1-like isoform X1 [K23285]
  gulp1a (109871251): PTB domain-containing engulfment adapter protein 1 isoform X4 [K23285]
  109876744: PTB domain-containing engulfment adapter protein 1 [K23285]
  109877623: PTB domain-containing engulfment adapter protein 1-like isoform X1 [K23285]
  116352750: PTB domain-containing engulfment adapter protein 1-like isoform X1 [K23285]
  109879227: lysosomal amino acid transporter 1 homolog isoform X1 [K23678]
  megf10 (109868412): multiple epidermal growth factor-like domains protein 10 isoform X1 [K24068]
  megf11 (109882723): multiple epidermal growth factor-like domains protein 11 [K24068]
  scarf1 (109875603): scavenger receptor class F member 1 isoform X1 [K24318]
  109905651: scavenger receptor class F member 1-like isoform X1 [K24318]
  xkr7a (109868907): XK-related protein 7-like [K26811]
  xkr9 (109876072): XK-related protein 9 [K26814]
  109881135: XK-related protein 9 [K26814]
  109900622: cell cycle control protein 50A [K26935]

Name of this pathway: Efferocytosis - Oncorhynchus kisutch (coho salmon)
KEGG pathway oki04148
Class: Cellular Processes > Transport and catabolism
